One subsystem of AGORA2 Selenomonas bovis 8 14 1, a genome-scale metabolic model of Selenomonas bovis 8 14 1, version 2.01: 7 reactions and 7 genes.

1. Erythrose 4-phosphate dehydrogenase, EC 1.2.1.72
   D-Erythrose 4-phosphate + H2O + NAD+ ⇌ 4-Phospho-D-erythronate + 2 H+ + NADH  (cytosol)
   Genes: T485_RS0101035
   MetaNetX MNXR1822

2. Pyridoxine biosynthesis glutamine amidotransferase, EC 2.4.2.-
   Glyceraldehyde 3-phosphate + L-glutamine + D-ribulose 5-phosphate(2-) → L-glutamate + 3 H2O + H+ + phosphate + Pyridoxal 5-phosphate  (cytosol)
   Genes: T485_RS0101145 or T485_RS0101140
   MetaNetX MNXR79873

3. O-Phospho-4-hydroxy-L-threonine:2-oxoglutarate aminotransferase, EC 2.6.1.52
   L-glutamate + 2-Oxo-3-hydroxy-4-phosphobutanoate ⇌ 2-Oxoglutarate + O-Phospho-4-hydroxy-L-threonine  (cytosol)
   Genes: T485_RS0102690
   MetaNetX MNXR32039

4. 4-Hydroxy-L-threonine synthase, EC 4.2.3.1
   H2O + O-Phospho-4-hydroxy-L-threonine → 4-Hydroxy-L-threonine + phosphate  (cytosol)
   Genes: T485_RS0111940 or T485_RS0104220
   MetaNetX MNXR239

5. Pyridoxamine Kinase, EC 2.7.1.35
   ATP + Pyridoxamine → ADP + H+ + Pyridoxamine 5-phosphate  (cytosol)
   Genes: T485_RS0107050
   Rhea 25107; KEGG R02493; MetaNetX MNXR103357

6. Pyridoxal Kinase, EC 2.7.1.35
   ATP + Pyridoxal → ADP + H+ + Pyridoxal 5-phosphate  (cytosol)
   Genes: T485_RS0107050
   Rhea 10227; KEGG R00174; MetaNetX MNXR103361

7. Pyridoxine Kinase, EC 2.7.1.35
   ATP + Pyridoxine → ADP + H+ + Pyridoxine 5-phosphate  (cytosol)
   Genes: T485_RS0107050
   Rhea 25111; KEGG R01909; MetaNetX MNXR103362

Genes: T485_RS0111940, T485_RS0104220, T485_RS0101035, T485_RS0102690, T485_RS0101145, T485_RS0101140, T485_RS0107050

Subsystem: Vitamin B6 metabolism